5-methoxycarbonylmethyl-2-thiouridine-tRNA biosynthesis in Malassezia restricta CBS 7877

Class: tRNA modification. Proteins placed by automatic annotation (unreviewed entries).

Member: tRNA carboxymethyluridine synthase (EC 2.3.1.311). Genes: elp3 (DNF11_0512, A0A3G2S2E0)
  uridine(34) in tRNA + acetyl-CoA + S-adenosyl-L-methionine + H2O = 5-(carboxymethyl)uridine(34) in tRNA + 5'-deoxyadenosine + L-methionine + CoA + 2 H(+) [RHEA:61020]
Other members. Genes: DNF11_1538 (A0A3G2S5U7), DNF11_0727 (A0A3G2S6J3), elp2 (DNF11_0747, A0A3G2S6L0), NCS2 (DNF11_2556, A0A3G2S6P3), elp4 (DNF11_2945, A0A3G2S714), urm1 (DNF11_2932, A0A3G2S977), NCS6 (DNF11_2929, A0A3G2S9H1), iki3 (DNF11_3853, A0A3G2S9T7)
